Gemmobacter-aquarius (paromita98/RECONSTRUCTION-OF-GENOME-SCALE-METABOLIC-MODEL): alpha-tomatine degradation
Organism: Paragemmobacter aquarius
15 reactions and 1 gene.

- H2O + CELB → 2 beta-D-Glucose in the cytosol. cellobiose glucohydrolase (EC 3.2.1.21), encoded by NZ_CP028918_1_1676882_1675578.
- H2O + CELB → 2 D-Glucose in the cytosol. cellobiose glucohydrolase (EC 3.2.1.21), encoded by NZ_CP028918_1_1676882_1675578.
- H2O + alpha-Methyl-D-glucoside ⇌ D-Glucose + Methanol in the cytosol. beta-glucosidase (methyl-alpha-D-glucoside) (EC 3.2.1.21), encoded by NZ_CP028918_1_1676882_1675578.
- H2O + beta-Methylglucoside ⇌ D-Glucose + Methanol in the cytosol. beta-glucosidase (EC 3.2.1.21), encoded by NZ_CP028918_1_1676882_1675578.
- H2O + beta-D-Glucosyl-2-coumarinate → D-Glucose + 2-Coumarinate in the cytosol. beta-D-Glucosyl-2-coumarinate glucohydrolase (EC 3.2.1.21), encoded by NZ_CP028918_1_1676882_1675578.
- H2O + D-Glucoside → D-Glucose + ROH in the cytosol. D-Glucoside glucohydrolase (EC 3.2.1.21), encoded by NZ_CP028918_1_1676882_1675578.
- H2O + Cyanoglycoside → D-Glucose + Cyanohydrin in the cytosol. Cyanoglycoside glucohydrolase (EC 3.2.1.21), encoded by NZ_CP028918_1_1676882_1675578.
- H2O + beta-Cellobiose → 2 beta-D-Glucose in the cytosol. cellobiose glucohydrolase (EC 3.2.1.21), encoded by NZ_CP028918_1_1676882_1675578.
- H2O + alpha-Cellobiose → 2 ALPHA-D-GLUCOSE in the cytosol. cellobiose glucohydrolase (EC 3.2.1.21), encoded by NZ_CP028918_1_1676882_1675578.
- H2O + Cyanoglycoside → beta-D-Glucose + Cyanohydrin in the cytosol. Cyanoglycoside glucohydrolase (EC 3.2.1.21), encoded by NZ_CP028918_1_1676882_1675578.
- H2O + Cyanoglycoside → Cyanohydrin + ALPHA-D-GLUCOSE in the cytosol. Cyanoglycoside glucohydrolase (EC 3.2.1.21), encoded by NZ_CP028918_1_1676882_1675578.
- H2O + beta-D-Glucosyl-2-coumarinate → beta-D-Glucose + 2-Coumarinate in the cytosol. beta-D-Glucosyl-2-coumarinate glucohydrolase (EC 3.2.1.21), encoded by NZ_CP028918_1_1676882_1675578.
- H2O + beta-D-Glucosyl-2-coumarinate → 2-Coumarinate + ALPHA-D-GLUCOSE in the cytosol. beta-D-Glucosyl-2-coumarinate glucohydrolase (EC 3.2.1.21), encoded by NZ_CP028918_1_1676882_1675578.
- H2O + Cellulose → beta-D-Glucose in the cytosol. 1,4-beta-D-Glucan glucohydrolase (EC 3.2.1.21), encoded by NZ_CP028918_1_1676882_1675578.
- 499 H2O + Cellulose-e0 → 500 D-Glucose in the extracellular space. Extracellular cellulose degradation (EC 3.2.1.21), encoded by NZ_CP028918_1_1676882_1675578.